Organism: Xanthomonas oryzae pv. oryzae PXO99A, genome GCF_000019585.2 (Gammaproteobacteria); 7 of 12 orthologous groups of one pathway present.

- ribA, GTP cyclohydrolase II (COG0807; EC 3.5.4.25): PXO_RS03170 (WP_011257502.1, 377 aa), PXO_RS04700 (WP_012444173.1, 379 aa)
- RibD1, Diaminohydroxyphosphoribosylaminopyrimidine deaminase (COG0117; EC 3.5.4.26): PXO_RS04685 (WP_011260259.1, 369 aa)
- RibD2, 5-amino-6-(5-phosphoribosylamino)uracil reductase (COG1985; EC 1.1.1.193): PXO_RS04685 (WP_011260259.1, 369 aa)
- RibB, 3,4-dihydroxy-2-butanone 4-phosphate synthase (COG0108; EC 4.1.99.12): PXO_RS04700 (WP_012444173.1, 379 aa)
- RibE, 6,7-dimethyl-8-ribityllumazine synthase (COG0054; EC 2.5.1.78): PXO_RS04705 (WP_011409394.1, 154 aa)
- RibC, Riboflavin synthase (COG0307; EC 2.5.1.9): PXO_RS04695 (WP_011260257.1, 200 aa)
- RibF1, FAD synthase (COG0196; EC 2.7.7.2): PXO_RS07115 (WP_011408095.1, 338 aa)
Not found in this genome: gch3 (COG2429), ArfB (COG1402), RibCA (COG1731), RifK (COG1339), RibL (COG0615)

Pathway or system: Riboflavin/FAD biosynthesis.
